AMP biosynthesis via salvage pathway in Onychostoma macrolepis

Class: Purine metabolism. Proteins placed by automatic annotation (unreviewed entries).

Sub-pathway: AMP from adenine
Step 1 of 1: adenine phosphoribosyltransferase (EC 2.4.2.7). Genes: G5714_022122 (A0A7J6BTH6), G5714_007717 (A0A7J6CTQ0)
  AMP + diphosphate = 5-phospho-alpha-D-ribose 1-diphosphate + adenine [RHEA:16609]

Sub-pathway: AMP from adenosine
Step 1 of 1: adenosine kinase (EC 2.7.1.20). Genes: G5714_013440 (A0A7J6CEP2), G5714_012275 (A0A7J6CI81)
  adenosine + ATP = AMP + ADP + H(+) [RHEA:20824]
